Growth and developmental processes

Organism: Oryza barthii
Source: Plant Reactome R-OBA-9030769; GO: developmental process (GO:0032502)

Inferred computationally, by protein orthology, from the curated rice pathway; names of forms and residue numbers follow that pathway's proteins.

Contains the pathways:
- Reproductive structure development
- Vegetative structure development

Members (sub-pathways included) (210): GATB, OBART01G01710, OBART01G05380, OBART01G05770, OBART01G06520, OBART01G06940, OBART01G08220, OBART01G08640, OBART01G09590, OBART01G09690, OBART01G12290, OBART01G21120, OBART01G23380, OBART01G23700, OBART01G26040, OBART01G26350, OBART01G27250, OBART01G28660, OBART01G29190, OBART01G30370, OBART01G31160, OBART01G34190, OBART01G34660, OBART01G35680, OBART01G36360, OBART01G37760, OBART01G37800, OBART01G40330, OBART01G40440, OBART01G40490, OBART01G42080, OBART01G42570, OBART01G45990, OBART02G01550, OBART02G01570, OBART02G01620, OBART02G04080, OBART02G07780, OBART02G09190, OBART02G09570, OBART02G13050, OBART02G18870, OBART02G20100, OBART02G20600, OBART02G21910, OBART02G23690, OBART02G27850, OBART02G29160, OBART02G30700, OBART02G30740, OBART02G30940, OBART02G32200, OBART02G32300, OBART02G33310, OBART02G34080, OBART02G35690, OBART02G36470, OBART02G37350, OBART02G38550, OBART03G00960, OBART03G02600, OBART03G05020, OBART03G05030, OBART03G05210, OBART03G06410, OBART03G08330, OBART03G10970, OBART03G11460, OBART03G13150, OBART03G14120, OBART03G14500, OBART03G14760, OBART03G15980, OBART03G21020, OBART03G25910, OBART03G26840, OBART03G28890, OBART03G31590, OBART03G31750, OBART03G32550, OBART03G32870, OBART03G33090, OBART03G33230, OBART03G33710, OBART03G34520, OBART03G35150, OBART03G36360, OBART03G37080, OBART03G38020, OBART03G38950, OBART03G39420, OBART03G40050, OBART04G02210, OBART04G10950, OBART04G15100, OBART04G17410, OBART04G23950, OBART04G26440, OBART04G26980, OBART04G27510, OBART04G28250, OBART04G28590, OBART04G29160, OBART04G30660, OBART05G03010, OBART05G03530, OBART05G06600, OBART05G08020, OBART05G15060, OBART05G15370, OBART05G21370, OBART05G22670, OBART05G23250, OBART05G23810, OBART05G24340, OBART05G25510, OBART05G25790, OBART05G26800, OBART05G27050, OBART05G27960, OBART05G28290, OBART06G00250, OBART06G00530, OBART06G01600, OBART06G02000, OBART06G03600, OBART06G03790, OBART06G04010, OBART06G04470, OBART06G06150, OBART06G06320, OBART06G08250, OBART06G08390, OBART06G10600, OBART06G10610, OBART06G13380, OBART06G14610, OBART06G14990, OBART06G19190, OBART06G24660, OBART06G25230, OBART06G26670, OBART06G27990, OBART07G00700, OBART07G02670, OBART07G06400, OBART07G07030, OBART07G08110, OBART07G08590, OBART07G11410, OBART07G12850, OBART07G15130, OBART07G15570, OBART07G16620, OBART07G19930, OBART07G25600, OBART07G26890, OBART07G27450, OBART08G00380, OBART08G00680, OBART08G03240, OBART08G03260, OBART08G03790, OBART08G05090, OBART08G05320, OBART08G11760, OBART08G15510, OBART08G18290, OBART08G18550, OBART08G20010, OBART08G20830, OBART08G21540, OBART09G01600, OBART09G03790, OBART09G04460, OBART09G04760, OBART09G13480, OBART09G13850, OBART09G14680, OBART09G14800, OBART10G00990, OBART10G04600, OBART10G09240, OBART10G09640, OBART10G10130, OBART10G11180, OBART10G12450, OBART10G13170, OBART10G13410, OBART10G15240, OBART10G16960, OBART10G17370, OBART10G19220, OBART10G19680, OBART11G01110, OBART11G02220, OBART11G07070, OBART11G14900, OBART11G15270, OBART11G16580, OBART11G18060, OBART11G19580, OBART12G05940, OBART12G11990, OBART12G14280, OBART12G14430, OBART12G18090, OBART12G18470, OBART12G19010, OBART12G19630